MapMan bin: Cell cycle organisation > cell cycle control > cyclin-dependent regulation > cyclin activities > cyclin (CYCA)
Species: Solanum tuberosum
Database: MapMan bin assignment (PLAZA 5.0)
Identifier: 13.1.1.1.1
Parent bin: Cell cycle organisation > cell cycle control > cyclin-dependent regulation > cyclin activities

Genes assigned to this bin (7):
LOC102580144, LOC102584140, LOC102586353, LOC102586893, LOC102589578, LOC102604868, PGSC0003DMG400006020
